Siroheme biosynthesis in Geodermatophilus obscurus

Class: Porphyrin-containing compound metabolism. Proteins placed by automatic annotation (unreviewed entries).

Sub-pathway: sirohydrochlorin from precorrin-2
Step 1 of 1: precorrin-2 dehydrogenase (EC 1.3.1.76). Genes: SAMN05660359_01528 (A0A1I5EKA4)
  precorrin-2 + NAD(+) = sirohydrochlorin + NADH + 2 H(+) [RHEA:15613]
